Pathway: Pantothenate and CoA biosynthesis - Bacillus weihaiensis
KEGG pathway bwh00770
Organism: Bacillus weihaiensis (Prokaryotes > Bacteria > Bacilli > Bacillus)
Projected from a reference pathway through KEGG orthologs, so not all of it need apply to this organism.
Class: Metabolism > Metabolism of cofactors and vitamins

## Pantothenate biosynthesis, valine/L-aspartate => pantothenate (module M00119, complete in this genome)
Step 1: L-Valine <=> 3-Methyl-2-oxobutanoic acid. L-Valine + 2-Oxoglutarate <=> 3-Methyl-2-oxobutanoic acid + L-Glutamate (R01214, EC 2.6.1.42). Catalysed by branched-chain amino acid aminotransferase: A9C19_05200, A9C19_08545.
Step 2: 3-Methyl-2-oxobutanoic acid => 2-Dehydropantoate. 5,10-Methylenetetrahydrofolate + 3-Methyl-2-oxobutanoic acid + H2O <=> Tetrahydrofolate + 2-Dehydropantoate (R01226, EC 2.1.2.11). Catalysed by 3-methyl-2-oxobutanoate hydroxymethyltransferase: A9C19_07635.
Step 3: 2-Dehydropantoate <=> (R)-Pantoate. (R)-Pantoate + NADP+ <=> 2-Dehydropantoate + NADPH + H+ (R02472, EC 1.1.1.169). Catalysed by 2-dehydropantoate 2-reductase: A9C19_11680, A9C19_12090.
Step 4: New starting compound: L-Aspartate => beta-Alanine. L-Aspartate <=> beta-Alanine + CO2 (R00489, EC 4.1.1.11). Catalysed by aspartate 1-decarboxylase: A9C19_07645.
Step 5: (R)-Pantoate + beta-Alanine => Pantothenate. ATP + (R)-Pantoate + beta-Alanine <=> AMP + Diphosphate + Pantothenate (R02473, EC 6.3.2.1). Catalysed by pantoate--beta-alanine ligase: A9C19_07640.

## Coenzyme A biosynthesis, pantothenate => CoA (module M00120, complete in this genome)
Step 1: Pantothenate => D-4'-Phosphopantothenate. ATP + Pantothenate <=> ADP + D-4'-Phosphopantothenate (R03018, EC 2.7.1.33). Catalysed by type III pantothenate kinase: A9C19_19550.
Step 2: D-4'-Phosphopantothenate => (R)-4'-Phosphopantothenoyl-L-cysteine. CTP + D-4'-Phosphopantothenate + L-Cysteine <=> CMP + Diphosphate + (R)-4'-Phosphopantothenoyl-L-cysteine (R04231, EC 6.3.2.5). Catalysed by phosphopantothenoylcysteine decarboxylase / phosphopantothenate---cysteine ligase: A9C19_11375.
Step 3: (R)-4'-Phosphopantothenoyl-L-cysteine => Pantetheine 4'-phosphate. (R)-4'-Phosphopantothenoyl-L-cysteine <=> Pantetheine 4'-phosphate + CO2 (R03269, EC 4.1.1.36). Catalysed by phosphopantothenoylcysteine decarboxylase / phosphopantothenate---cysteine ligase: A9C19_11375.
Step 4: Pantetheine 4'-phosphate <=> Dephospho-CoA. ATP + Pantetheine 4'-phosphate <=> Diphosphate + Dephospho-CoA (R03035, EC 2.7.7.3). Catalysed by pantetheine-phosphate adenylyltransferase: A9C19_11730.
Step 5: Dephospho-CoA => CoA. ATP + Dephospho-CoA <=> ADP + CoA (R00130, EC 2.7.1.24). Catalysed by dephospho-CoA kinase: A9C19_04825.

## Pyrimidine degradation, uracil => beta-alanine, thymine => 3-aminoisobutanoate (module M00046, complete in this genome)
Step 1: Uracil <=> 5,6-Dihydrouracil. 5,6-Dihydrouracil + NAD+ <=> Uracil + NADH + H+ (R00977, EC 1.3.1.1). Catalysed by dihydropyrimidine dehydrogenase (NAD+) subunit PreT: A9C19_17130; dihydropyrimidine dehydrogenase (NAD+) subunit PreA: A9C19_17125.
Step 2: 5,6-Dihydrouracil => 3-Ureidopropionate. 5,6-Dihydrouracil + H2O <=> 3-Ureidopropionate (R02269, EC 3.5.2.2). Catalysed by dihydropyrimidinase: A9C19_17120.
Step 3: 3-Ureidopropionate => beta-Alanine. 3-Ureidopropionate + H2O <=> beta-Alanine + CO2 + Ammonia (R00905, EC 3.5.1.6). Catalysed by beta-ureidopropionase / N-carbamoyl-L-amino-acid hydrolase: A9C19_17090.
Step 4: New starting compound: Thymine => (R)-5,6-Dihydrothymine. (R)-5,6-Dihydrothymine + NAD+ <=> Thymine + NADH + H+ (R11026, EC 1.3.1.1). Catalysed by dihydropyrimidine dehydrogenase (NAD+) subunit PreT: A9C19_17130; dihydropyrimidine dehydrogenase (NAD+) subunit PreA: A9C19_17125.
Step 5: (R)-5,6-Dihydrothymine => (R)-3-Ureidoisobutyrate. (R)-5,6-Dihydrothymine + H2O <=> (R)-3-Ureidoisobutyrate (R03055, EC 3.5.2.2). Catalysed by dihydropyrimidinase: A9C19_17120.
Step 6: (R)-3-Ureidoisobutyrate => (R)-3-Amino-2-methylpropanoate. (R)-3-Ureidoisobutyrate + H2O <=> (R)-3-Amino-2-methylpropanoate + CO2 + Ammonia (R04666, EC 3.5.1.6). Catalysed by beta-ureidopropionase / N-carbamoyl-L-amino-acid hydrolase: A9C19_17090.

## Further reactions
  3-Aminopropanal => beta-Alanine. 3-Aminopropanal + NAD+ + H2O <=> beta-Alanine + NADH + H+ (R00904, EC 1.2.1.3). Catalysed by aldehyde dehydrogenase (NAD+): A9C19_02480.
  CoA + Apo-[acyl-carrier protein] => Acyl-carrier protein + Adenosine 3',5'-bisphosphate. CoA + Apo-[acyl-carrier protein] <=> Adenosine 3',5'-bisphosphate + Acyl-carrier protein (R01625, EC 2.7.8.7). Catalysed by holo-[acyl-carrier protein] synthase: A9C19_18680.
  Pyruvate => (S)-2-Acetolactate. (S)-2-Acetolactate + CO2 <=> 2 Pyruvate (R00226, EC 2.2.1.6). Catalysed by acetolactate synthase I/II/III large subunit: A9C19_12960, A9C19_05205; acetolactate synthase I/III small subunit: A9C19_05210.
  (S)-2-Acetolactate => (R)-2,3-Dihydroxy-3-methylbutanoate. (R)-2,3-Dihydroxy-3-methylbutanoate + NADP+ <=> (S)-2-Acetolactate + NADPH + H+ (R04439, EC 1.1.1.86). Catalysed by ketol-acid reductoisomerase: A9C19_05215.
  (R)-2,3-Dihydroxy-3-methylbutanoate => 3-Methyl-2-oxobutanoic acid. (R)-2,3-Dihydroxy-3-methylbutanoate <=> 3-Methyl-2-oxobutanoic acid + H2O (R04441, EC 4.2.1.9). Catalysed by dihydroxy-acid dehydratase: A9C19_07980.
  Pantetheine => Pantetheine 4'-phosphate. ATP + Pantetheine <=> ADP + Pantetheine 4'-phosphate (R02971, EC 2.7.1.33). Catalysed by type III pantothenate kinase: A9C19_19550.
  N-((R)-Pantothenoyl)-L-cysteine => (R)-4'-Phosphopantothenoyl-L-cysteine. ATP + N-((R)-Pantothenoyl)-L-cysteine <=> ADP + (R)-4'-Phosphopantothenoyl-L-cysteine (R04391, EC 2.7.1.33). Catalysed by type III pantothenate kinase: A9C19_19550.

## Modules complete in this genome
  Valine/isoleucine biosynthesis, pyruvate => valine / 2-oxobutanoate => isoleucine (M00019)
  Pyrimidine degradation, uracil => beta-alanine, thymine => 3-aminoisobutanoate (M00046)
  Pantothenate biosynthesis, valine/L-aspartate => pantothenate (M00119)
  Coenzyme A biosynthesis, pantothenate => CoA (M00120)
